# Per3
Organism: Mus musculus (translated from human by orthology)
Identifier: O70361
Protein name: Period circadian protein homolog 3

Regulation collected from pathway and interaction resources:
- Csnk1e inhibits Per3 [HPRD, PhosphoPoint, PhosphoSite, SIGNOR, SPIKE, iPTMnet; PMID 10899319, 11865049, 16189514]
- Csnk1d (Casein kinase I isoform delta) inhibits Per3 [HPRD, PhosphoPoint, SIGNOR, SPIKE; PMID 11865049, 16189514]
- Signalling regulators without a cited paper, each activates Per3: Btk, Nrbp2 [Wang]
- Bmal1 (Basic helix-loop-helix ARNT-like protein 1) induces transcription of Per3 [ARACNe-GTEx, ExTRI, GEREDB, KEGG, SIGNOR, TRRUST, DoRothEA confidence A; PMID 20215567, 20576619, 20852621, 22750052]
- Clock (Circadian locomoter output cycles protein kaput) induces transcription of Per3 [ExTRI, KEGG, SIGNOR, TRRUST, DoRothEA confidence A; PMID 20852621, 22750052]
- Esr2 (Estrogen receptor beta) regulates transcription of Per3 [PAZAR; PMID 21235772]
- Smarca4 (SWI/SNF-related matrix-associated actin-dependent regulator of chromatin subfamily A member 4) regulates transcription of Per3 [PAZAR; PMID 19505939]
- Phosphorylation at Ser622 by Csnk1e [HPRD, KEA, SIGNOR; PMID 11865049]
- Phosphorylation at Ser625 by Csnk1e [HPRD, KEA, SIGNOR; PMID 11865049]
- Phosphorylation at Ser635 by Csnk1e [HPRD, KEA, SIGNOR; PMID 11865049]
- Binding partners, no direction known: Cry1 [HPRD, SPIKE; PMID 10428031, 10531061, 16189514]; Per1 [BioGRID, HPRD, SPIKE; PMID 10837028, 16189514]; Sp1 [HPRD, SPIKE; PMID 7622044, 15523643, 16623715]